Cysteine and methionine metabolism - Ursus americanus (American black bear)
KEGG pathway uar00270
Organism: Ursus americanus (American black bear) (Eukaryotes > Animals > Mammals > Carnivora)
Projected from a reference pathway through KEGG orthologs, so not all of it need apply to this organism.
Class: Metabolism > Amino acid metabolism

[Methionine salvage pathway (module M00034, complete in this genome)]
1) L-Methionine => S-Adenosyl-L-methionine. Orthophosphate + Diphosphate + S-Adenosyl-L-methionine <=> ATP + L-Methionine + H2O (R00177, EC 2.5.1.6). Catalysed by S-adenosylmethionine synthetase: MAT1A (123782905), MAT2B (123788570), MAT2A (123799659).
2) S-Adenosyl-L-methionine => S-Adenosylmethioninamine. S-Adenosyl-L-methionine + H+ <=> S-Adenosylmethioninamine + CO2 (R00178, EC 4.1.1.50). Catalysed by S-adenosylmethionine decarboxylase: AMD1 (123792954).
3) S-Adenosylmethioninamine => 5'-Methylthioadenosine. S-Adenosylmethioninamine + Putrescine <=> 5'-Methylthioadenosine + Spermidine (R01920, EC 2.5.1.16). Catalysed by spermidine synthase: SRM (123779094).
4) 5'-Methylthioadenosine => 5-Methylthio-D-ribose. Reaction R01401. No gene is listed for this step.
5) 5-Methylthio-D-ribose => S-Methyl-5-thio-D-ribose 1-phosphate. Reaction R04143. No gene is listed for this step.
* Alternative to steps 4-5: 5'-Methylthioadenosine => S-Methyl-5-thio-D-ribose 1-phosphate. 5'-Methylthioadenosine + Orthophosphate <=> Adenine + S-Methyl-5-thio-D-ribose 1-phosphate (R01402, EC 2.4.2.28). Catalysed by 5'-methylthioadenosine phosphorylase: MTAP (123781086); purine-nucleoside/S-methyl-5'-thioadenosine phosphorylase / adenosine deaminase: LACC1 (123791816).
6) S-Methyl-5-thio-D-ribose 1-phosphate <=> S-Methyl-5-thio-D-ribulose 1-phosphate (R04420, EC 5.3.1.23). Catalysed by methylthioribose-1-phosphate isomerase: MRI1 (123801760).
7) S-Methyl-5-thio-D-ribulose 1-phosphate => 2,3-Diketo-5-methylthiopentyl-1-phosphate. S-Methyl-5-thio-D-ribulose 1-phosphate <=> 2,3-Diketo-5-methylthiopentyl-1-phosphate + H2O (R07392, EC 4.2.1.109). Catalysed by methylthioribulose-1-phosphate dehydratase: APIP (123799425).
8) 2,3-Diketo-5-methylthiopentyl-1-phosphate => 2-Hydroxy-3-keto-5-methylthiopentenyl-1-phosphate. Reaction R07393. No gene is listed for this step.
9) 2-Hydroxy-3-keto-5-methylthiopentenyl-1-phosphate => 1,2-Dihydroxy-5-(methylthio)pent-1-en-3-one. Reaction R07394. No gene is listed for this step.
* Alternative to steps 8-9: 2,3-Diketo-5-methylthiopentyl-1-phosphate => 1,2-Dihydroxy-5-(methylthio)pent-1-en-3-one. 2,3-Diketo-5-methylthiopentyl-1-phosphate + H2O <=> 1,2-Dihydroxy-5-(methylthio)pent-1-en-3-one + Orthophosphate (R07395, EC 3.1.3.77). Catalysed by enolase-phosphatase E1: ENOPH1 (123787616).
10) 1,2-Dihydroxy-5-(methylthio)pent-1-en-3-one => 4-Methylthio-2-oxobutanoic acid. 1,2-Dihydroxy-5-(methylthio)pent-1-en-3-one + Oxygen <=> 4-Methylthio-2-oxobutanoic acid + Formate (R07364, EC 1.13.11.54). Catalysed by 1,2-dihydroxy-3-keto-5-methylthiopentene dioxygenase: ADI1 (123786602).
11) 4-Methylthio-2-oxobutanoic acid => L-Methionine. 4-Methylthio-2-oxobutanoic acid + L-Glutamate <=> L-Methionine + 2-Oxoglutarate (R07396, EC 2.6.1.5). Catalysed by tyrosine aminotransferase: TAT (123800550).

[Methionine degradation (module M00035, complete in this genome)]
1) L-Methionine => S-Adenosyl-L-methionine. Reaction R00177 (MAT1A, MAT2B, MAT2A), as in step 1 of module M00034.
2) S-Adenosyl-L-methionine => S-Adenosyl-L-homocysteine. S-Adenosyl-L-methionine + DNA cytosine <=> S-Adenosyl-L-homocysteine + 5-Methylcytosine in DNA (R04858, EC 2.1.1.37). Catalysed by DNA (cytosine-5)-methyltransferase 1: DNMT1 (123777552); DNA (cytosine-5)-methyltransferase 3: DNMT3A (123799947).
3) S-Adenosyl-L-homocysteine => L-Homocysteine. S-Adenosyl-L-homocysteine + H2O <=> Adenosine + L-Homocysteine (R00192, EC 3.13.2.1). Catalysed by adenosylhomocysteinase: AHCYL2 (123788965), AHCYL1 (123795094), AHCY (123798242).
4) L-Serine + L-Homocysteine => L-Cystathionine. L-Serine + L-Homocysteine <=> L-Cystathionine + H2O (R01290, EC 4.2.1.22). Catalysed by cystathionine beta-synthase: CBS (123777479).

[Further reactions]
* L-Cystathionine => L-Homocysteine. L-Cystathionine + H2O <=> L-Homocysteine + Ammonia + Pyruvate (R01286, EC 4.4.1.13). Catalysed by kynurenine---oxoglutarate transaminase / cysteine-S-conjugate beta-lyase / glutamine---phenylpyruvate transaminase: KYAT1 (123775639), KYAT3 (123795240).
* L-Homocysteine => L-Methionine. 5-Methyltetrahydrofolate + L-Homocysteine <=> Tetrahydrofolate + L-Methionine (R00946, EC 2.1.1.13). Catalysed by 5-methyltetrahydrofolate--homocysteine methyltransferase: MTR (123795524).
* L-Cystathionine <=> L-Cysteine. L-Cystathionine + H2O <=> L-Cysteine + Ammonia + 2-Oxobutanoate (R01001, EC 4.4.1.1). Catalysed by cystathionine gamma-lyase: CTH (123795317).
* 4-Methylthio-2-oxobutanoic acid => L-Methionine. L-Methionine + H2O + Oxygen <=> 4-Methylthio-2-oxobutanoic acid + Ammonia + Hydrogen peroxide (R00648, EC 1.4.3.2). Catalysed by L-amino-acid oxidase: IL4I1 (123776239), 123793625.
* S-Adenosyl-L-methionine => S-Adenosyl-L-homocysteine. S-Adenosyl-L-methionine + Glycine <=> S-Adenosyl-L-homocysteine + Sarcosine (R00367, EC 2.1.1.20). Catalysed by glycine N-methyltransferase: GNMT (123794585).
* S-Adenosylmethioninamine => 5'-Methylthioadenosine. S-Adenosylmethioninamine + Spermidine <=> 5'-Methylthioadenosine + Spermine (R02869, EC 2.5.1.22). Catalysed by spermine synthase: SMS (123796537).
* 1,2-Dihydroxy-5-(methylthio)pent-1-en-3-one => 3-(Methylthio)propanoate. 1,2-Dihydroxy-5-(methylthio)pent-1-en-3-one + Oxygen <=> 3-(Methylthio)propanoate + Formate + CO (R07363, EC 1.13.11.53). Catalysed by 1,2-dihydroxy-3-keto-5-methylthiopentene dioxygenase: ADI1.
* L-Homocysteine => L-Methionine. Betaine + L-Homocysteine <=> N,N-Dimethylglycine + L-Methionine (R02821, EC 2.1.1.5). Catalysed by betaine-homocysteine S-methyltransferase: BHMT (123791536).
* L-Homocysteine => L-Methionine. S-Methyl-L-methionine + L-Homocysteine <=> 2 L-Methionine (R11063, EC 2.1.1.10). Catalysed by homocysteine S-methyltransferase: BHMT2 (123791538).
* 2-Oxobutanoate <=> (S)-2-Aminobutanoate. (S)-2-Aminobutanoate + 2-Oxoglutarate <=> 2-Oxobutanoate + L-Glutamate (R10991, EC 2.6.1.42). Catalysed by branched-chain amino acid aminotransferase: BCAT2 (123776245), BCAT1 (123801679).
* (S)-2-Aminobutanoate => gamma-L-Glutamyl-L-2-aminobutyrate. ATP + L-Glutamate + (S)-2-Aminobutanoate <=> ADP + Orthophosphate + gamma-L-Glutamyl-L-2-aminobutyrate (R10993, EC 6.3.2.2). Catalysed by glutamate---cysteine ligase catalytic subunit: GCLC (123795652); glutamate---cysteine ligase regulatory subunit: GCLM (123795199).
* gamma-L-Glutamyl-L-2-aminobutyrate => Ophthalmate. ATP + gamma-L-Glutamyl-L-2-aminobutyrate + Glycine <=> ADP + Orthophosphate + Ophthalmate (R10994, EC 6.3.2.3). Catalysed by glutathione synthase: GSS (123798096).
* 2-Oxobutanoate <=> (S)-2-Aminobutanoate. L-Alanine + 2-Oxobutanoate <=> Pyruvate + (S)-2-Aminobutanoate (R10992, EC 2.6.1.44). Catalysed by alanine-glyoxylate transaminase / (R)-3-amino-2-methylpropionate-pyruvate transaminase: AGXT2 (123785468).
* L-Cysteine <=> Pyruvate. L-Cysteine + H2O <=> Hydrogen sulfide + Pyruvate + Ammonia (R00782, EC 4.4.1.1, 4.4.1.13). Catalysed by kynurenine---oxoglutarate transaminase / cysteine-S-conjugate beta-lyase / glutamine---phenylpyruvate transaminase: KYAT1, KYAT3; cystathionine gamma-lyase: CTH.
* L-Cysteine => 3-Sulfino-L-alanine. L-Cysteine + Oxygen <=> 3-Sulfino-L-alanine (R00893, EC 1.13.11.20). Catalysed by cysteine dioxygenase: CDO1 (123790444).
* 3-Sulfino-L-alanine => 3-Sulfinylpyruvate. 3-Sulfino-L-alanine + 2-Oxoglutarate <=> 3-Sulfinylpyruvate + L-Glutamate (R02619, EC 2.6.1.1). Catalysed by aspartate aminotransferase, cytoplasmic: GOT1L1 (123780351), GOT1 (123783619); aspartate aminotransferase, mitochondrial: GOT2 (123798468).
* L-Cysteine <=> Mercaptopyruvate. L-Cysteine + 2-Oxoglutarate <=> Mercaptopyruvate + L-Glutamate (R00895, EC 2.6.1.3). Catalysed by cysteine transaminase: CISD1 (123782823).
* Mercaptopyruvate => 3-Mercaptolactate. 3-Mercaptolactate + NAD+ <=> Mercaptopyruvate + NADH + H+ (R03104, EC 1.1.1.27). Catalysed by L-lactate dehydrogenase: 123797483, 123797910, LDHA (123799501), LDHC (123799538), 123800873, LDHB (123801653).
* Mercaptopyruvate => Pyruvate. Mercaptopyruvate + Thioredoxin <=> Hydrogen sulfide + Pyruvate + Thioredoxin disulfide (R03105, EC 2.8.1.2). Catalysed by thiosulfate/3-mercaptopyruvate sulfurtransferase: MPST (123780612), TST (123780613).
* L-Cysteine <=> Mercaptopyruvate. L-Cysteine + 2-Oxoglutarate <=> Mercaptopyruvate + Glutamate (R00896, EC 2.6.1.1). Catalysed by aspartate aminotransferase, cytoplasmic: GOT1L1, GOT1; aspartate aminotransferase, mitochondrial: GOT2.
* L-Cysteate <=> 3-Sulfopyruvate. L-Cysteate + 2-Oxoglutarate <=> 3-Sulfopyruvate + L-Glutamate (R02433, EC 2.6.1.1). Catalysed by aspartate aminotransferase, cytoplasmic: GOT1L1, GOT1; aspartate aminotransferase, mitochondrial: GOT2.
* L-Cystine => Thiocysteine. L-Cystine + H2O <=> Pyruvate + Ammonia + Thiocysteine (R02408, EC 4.4.1.1, 4.4.1.13). Catalysed by kynurenine---oxoglutarate transaminase / cysteine-S-conjugate beta-lyase / glutamine---phenylpyruvate transaminase: KYAT1, KYAT3; cystathionine gamma-lyase: CTH.
* L-Serine => Dehydroalanine. L-Serine <=> Dehydroalanine + H2O (R00590, EC 4.3.1.17). Catalysed by L-serine/L-threonine ammonia-lyase: SDSL (123778667), SDS (123778688).
* O-Phospho-L-serine <=> 3-Phosphonooxypyruvate. O-Phospho-L-serine + 2-Oxoglutarate <=> 3-Phosphonooxypyruvate + L-Glutamate (R04173, EC 2.6.1.52). Catalysed by phosphoserine aminotransferase: PSAT1 (123781491).
* 3-Phosphonooxypyruvate <=> 3-Phospho-D-glycerate. 3-Phospho-D-glycerate + NAD+ <=> 3-Phosphonooxypyruvate + NADH + H+ (R01513, EC 1.1.1.95). Catalysed by D-3-phosphoglycerate dehydrogenase / 2-oxoglutarate reductase: PHGDH (123795006).
* (2R)-3-Sulfolactate <=> 3-Sulfopyruvate. (2R)-3-Sulfolactate + NAD+ <=> 3-Sulfopyruvate + NADH + H+ (R07136, EC 1.1.1.37). Catalysed by malate dehydrogenase: MDH1 (123785978); malate dehydrogenase: MDH2 (123784758).

[Modules complete in this genome]
* Methionine degradation (M00035)
* Methionine salvage pathway (M00034)
* Cysteine biosynthesis, homocysteine + serine => cysteine (M00338)
